L-phenylalanine biosynthesis in Bradyrhizobium betae

Class: Amino-acid biosynthesis. Proteins placed by automatic annotation (unreviewed entries).

Sub-pathway: phenylpyruvate from prephenate
Step 1 of 1: prephenate dehydratase (EC 4.2.1.51). Genes: B5V03_34835 (A0A4V1P3X3)
  prephenate + H(+) = 3-phenylpyruvate + CO2 + H2O [RHEA:21648]
